L-threonine degradation via oxydo-reductase pathway in Aestuariibaculum sediminum

Class: Amino-acid degradation. Proteins placed by automatic annotation (unreviewed entries).

Sub-pathway: glycine from L-threonine
Step 2 of 2: glycine C-acetyltransferase (EC 2.3.1.29). Genes: kbl (ICJ83_13930, A0A8J6Q384)
  glycine + acetyl-CoA = (2S)-2-amino-3-oxobutanoate + CoA [RHEA:20736]
